Colchicine metabolic pathway
Gallus gallus pathway, WikiPathways WP2536
This pathway was inferred from Homo sapiens pathway WP2536.gpml (WP2536_r141116) with a 100.0% conversion rate.
Classified as: phase I biotransformation pathway via cytochrome P450; xenobiotic metabolic pathway

P450-mediated biotransformation pathway of colchicine with the CYP3A4, while colchicine inhibits the expression of this enzyme.

Steps of the pathway:
- Colchicine leads to 3DMC (catalysed by CYP3A5; PMID 8960070)
- Colchicine inhibits CYP3A5 (PMID 12815172)
- Colchicine leads to 2DMC (catalysed by CYP3A5; PMID 8960070)

Gene products (1): CYP3A5

Small molecules: Colchicine (Chemspider 5933), 3DMC (Chemspider 264748), 2DMC (Chemspider 22210)

References:
- Dvorak Z et al. (2003) Colchicine down-regulates cytochrome P450 2B6, 2C8, 2C9, and 3A4 in human hepatocytes by affecting their glucocorticoid receptor-mediated regulation. Mol Pharmacol. PMID 12815172
- Tateishi T et al. (1997) Colchicine biotransformation by human liver microsomes. Identification of CYP3A4 as the major isoform responsible for colchicine demethylation. Biochem Pharmacol. PMID 8960070